Organism: Comamonas suwonensis. Proteins placed by automatic annotation (unreviewed entries).

Sub-pathway: 3-deoxy-D-manno-octulosonate from D-ribulose 5-phosphate
Step 2 of 3: 3-deoxy-8-phosphooctulonate synthase (EC 2.5.1.55). Genes: kdsA (HF327_013680, A0A843BFH7)
  D-arabinose 5-phosphate + phosphoenolpyruvate + H2O = 3-deoxy-alpha-D-manno-2-octulosonate-8-phosphate + phosphate [RHEA:14053]

Pathway: 3-deoxy-D-manno-octulosonate biosynthesis (carbohydrate biosynthesis) in Comamonas suwonensis.
